Predicted complex AARS1-ADSL-AK1-APEX1 and others
Organism: Homo sapiens
Complex Portal accession: CPX-25151

Components:
1. UBA6 (Ubiquitin-like modifier-activating enzyme 6, UniProt A0AVT1)
2. PDLIM1 (PDZ and LIM domain protein 1, UniProt O00151)
3. NHERF1 (Na(+)/H(+) exchange regulatory cofactor NHE-RF1, UniProt O14745)
4. DENR (Density-regulated protein, UniProt O43583)
5. AK1 (Adenylate kinase isoenzyme 1, UniProt P00568)
6. LTA4H (Leukotriene A-4 hydrolase, UniProt P09960)
7. PLS3 (Plastin-3, UniProt P13797)
8. PKM (Pyruvate kinase PKM, UniProt P14618)
9. ME2 (NAD-dependent malic enzyme, mitochondrial, UniProt P23368)
10. APEX1 (DNA repair nuclease/redox regulator APEX1, UniProt P27695)
11. LAP3 (Cytosol aminopeptidase, UniProt P28838)
12. BLVRB (Flavin reductase (NADPH), UniProt P30043)
13. ADSL (Adenylosuccinate lyase, UniProt P30566)
14. ATIC (Bifunctional purine biosynthesis protein ATIC, UniProt P31939)
15. GARS1 (Glycine--tRNA ligase, UniProt P41250)
16. AARS1 (Alanine--tRNA ligase, cytoplasmic, UniProt P49588)
17. HINT1 (Adenosine 5'-monophosphoramidase HINT1, UniProt P49773)
18. GMPS (GMP synthase [glutamine-hydrolyzing], UniProt P49915)
19. PGD (6-phosphogluconate dehydrogenase, decarboxylating, UniProt P52209)
20. YARS1 (Tyrosine--tRNA ligase, cytoplasmic, UniProt P54577)
21. USP14 (Ubiquitin carboxyl-terminal hydrolase 14, UniProt P54578)
22. BID (BH3-interacting domain death agonist, UniProt P55957)
23. UBE2M (NEDD8-conjugating enzyme Ubc12, UniProt P61081)
24. FGF12 (Fibroblast growth factor 12, UniProt P61328)
25. ETF1 (Eukaryotic peptide chain release factor subunit 1, UniProt P62495)
26. UBE2L3 (Ubiquitin-conjugating enzyme E2 L3, UniProt P68036)
27. HMGCS1 (Hydroxymethylglutaryl-CoA synthase, cytoplasmic, UniProt Q01581)
28. PLCB3 (1-phosphatidylinositol 4,5-bisphosphate phosphodiesterase beta-3, UniProt Q01970)
29. PTPN11 (Tyrosine-protein phosphatase non-receptor type 11, UniProt Q06124)
30. RIPPLY1 (Protein ripply1, UniProt Q0D2K3)
31. SCRN1 (Secernin-1, UniProt Q12765)
32. TRAP1 (Heat shock protein 75 kDa, mitochondrial, UniProt Q12931)
33. PIN1 (Peptidyl-prolyl cis-trans isomerase NIMA-interacting 1, UniProt Q13526)
34. PLS1 (Plastin-1, UniProt Q14651)
35. LASP1 (LIM and SH3 domain protein 1, UniProt Q14847)
36. PPA1 (Inorganic pyrophosphatase, UniProt Q15181)
37. UAP1 (UDP-N-acetylhexosamine pyrophosphorylase, UniProt Q16222)
38. HADH (Hydroxyacyl-coenzyme A dehydrogenase, mitochondrial, UniProt Q16836)
39. LACTB2 (Endoribonuclease LACTB2, UniProt Q53H82)
40. NT5DC1 (5'-nucleotidase domain-containing protein 1, UniProt Q5TFE4)
41. CABCOCO1 (Ciliary-associated calcium-binding coiled-coil protein 1, UniProt Q8IVU9)
42. SGPP2 (Sphingosine-1-phosphate phosphatase 2, UniProt Q8IWX5)
43. THAP8 (THAP domain-containing protein 8, UniProt Q8NA92)
44. UBLCP1 (Ubiquitin-like domain-containing CTD phosphatase 1, UniProt Q8WVY7)
45. RSAD2 (S-adenosylmethionine-dependent nucleotide dehydratase RSAD2, UniProt Q8WXG1)
46. EFHD2 (EF-hand domain-containing protein D2, UniProt Q96C19)
47. CHMP4A (Charged multivesicular body protein 4a, UniProt Q9BY43)
48. PPA2 (Inorganic pyrophosphatase 2, mitochondrial, UniProt Q9H2U2)
49. RANBP3 (Ran-binding protein 3, UniProt Q9H6Z4)
50. UBE2T (Ubiquitin-conjugating enzyme E2 T, UniProt Q9NPD8)
51. XPNPEP1 (Xaa-Pro aminopeptidase 1, UniProt Q9NQW7)
52. OLA1 (Obg-like ATPase 1, UniProt Q9NTK5)
53. PNPO (Pyridoxine-5'-phosphate oxidase, UniProt Q9NVS9)
54. UBA2 (SUMO-activating enzyme subunit 2, UniProt Q9UBT2)
55. TES (Testin, UniProt Q9UGI8)
56. CHORDC1 (Cysteine and histidine-rich domain-containing protein 1, UniProt Q9UHD1)
57. CDV3 (Protein CDV3 homolog, UniProt Q9UKY7)

hu.MAP: huMAP3_14442.1
Evidence: machine learning method evidence used in automatic assertion (ECO:0008004)